Glycine and Serine Metabolism in Paenibacillus chitinolyticus NBRC 15660
Subsystem of EMBL GEMs Paenibacillus chitinolyticus NBRC 15660, a genome-scale metabolic model of Paenibacillus chitinolyticus NBRC 15660. It holds 12 reactions and 14 genes.
The model file names no subsystems; reactions are grouped by the subsystem or pathway that their identifiers have in BiGG, VMH, KEGG or MetaCyc, so a group may be only a fragment of its pathway.

reaction | equation | compartment | EC | gene rule | PMID
AGTi: Alanine glyoxylate aminotransferase  irreversible | L-Alanine + Glyoxylate <=> Glycine + Pyruvate | cytosol | 2.6.1.44 | PC41400_RS18240 | -
GHMT2r: Glycine hydroxymethyltransferase, reversible | L-Serine + 5,6,7,8-Tetrahydrofolate <=> Glycine + H2O + 5,10-Methylenetetrahydrofolate | cytosol | 2.1.2.1 | PC41400_RS02350 | -
GLYAT: Glycine C-acetyltransferase | Acetyl-CoA + Glycine <=> L-2-Amino-3-oxobutanoate + CoA | cytosol | 2.3.1.37 | PC41400_RS07515 | -
DSERDHr: D-serine dehydrogenase | NADP+ + D-Serine <=> 2-Aminomalonate semialdehyde + H+ + NADPH | cytosol | - | PC41400_RS17665 or PC41400_RS25230 | -
LSERDHr: L-serine dehydrogenase | NADP+ + L-Serine <=> 2-Aminomalonate semialdehyde + H+ + NADPH | cytosol | 1.1.1.276 | PC41400_RS17665 or PC41400_RS25230 | -
GLYCK2: Glycerate kinase | ATP + (R)-Glycerate => D-Glycerate 2-phosphate + ADP + H+ | cytosol | 2.7.1.31 | PC41400_RS15175 | -
PGCD: Phosphoglycerate dehydrogenase | 3-Phospho-D-glycerate + NAD+ => 3-Phosphohydroxypyruvate + H+ + NADH | cytosol | 1.1.1.95 | serA | -
PSERT: Phosphoserine transaminase | 3-Phosphohydroxypyruvate + L-Glutamate => 2-Oxoglutarate + O-Phospho-L-serine | cytosol | 2.6.1.52 | serC | -
SARCOX: Sarcosine oxidase | H2O + O2 + Sarcosine => Formaldehyde + Glycine + Hydrogen peroxide | cytosol | 1.5.3.1 | thiO or solA | -
SERD_D: D-serine deaminase | D-Serine => Ammonium + Pyruvate | cytosol | 4.3.1.18 | WP_042227365.1 | -
SERD_L: L-serine deaminase | L-Serine => Ammonium + Pyruvate | cytosol | 4.3.1.19 | sdaAA and sdaAB | -
THRD: L-threonine dehydrogenase | NAD+ + L-Threonine => L-2-Amino-3-oxobutanoate + H+ + NADH | cytosol | 1.1.1.103 | tdh | -

Genes: PC41400_RS18240, PC41400_RS17665, PC41400_RS25230, PC41400_RS02350, PC41400_RS07515, PC41400_RS15175, serA, serC, thiO, solA, WP_042227365.1, sdaAA, sdaAB, tdh